One subsystem of Gut microbiome atlas model msp_0061, a genome-scale metabolic model of Bacteroides congonensis (metagenomic species pangenome msp_0061): 5 reactions.
The model file names no subsystems; reactions are grouped by the subsystem or pathway that their identifiers have in BiGG, VMH, KEGG or MetaCyc, so a group may be only a fragment of its pathway.

1. rxn07352, EC 2.1.1.-
   S-Adenosyl-L-methionine + 3,4-Dehydrorhodopin => S-Adenosyl-homocysteine + H+ + Anhydrorhodovibrin  (cytosol)

2. rxn07355, EC 2.1.1.-
   S-Adenosyl-L-methionine + Hydroxyspirilloxanthin => S-Adenosyl-homocysteine + H+ + Spirilloxanthin  (cytosol)

3. rxn07358, EC 2.1.1.-
   S-Adenosyl-L-methionine + Rhodopin => S-Adenosyl-homocysteine + H+ + 3,4-Dihydroanhydrorhodovibrin  (cytosol)

4. rxn07360, EC 2.1.1.-
   S-Adenosyl-L-methionine + 3',4'-Dihydrorhodovibrin => S-Adenosyl-homocysteine + H+ + 3,4,3',4'-Tetrahydrospirilloxanthin  (cytosol)

5. rxn07366, EC 2.1.1.-
   S-Adenosyl-L-methionine + Demethylspheroidene => S-Adenosyl-homocysteine + H+ + Spheroidene  (cytosol)

Subsystem: Carotenoid biosynthesis